Protein biosynthesis > translation initiation > Pre-Initiation Complex (PIC) module > eIF3 mRNA-to-PIC binding complex > component eIF3h
Miscanthus sinensis, MapMan bin assignment (PLAZA 5.0)

Identifier: 17.4.1.3.8
Parent bin: Protein biosynthesis > translation initiation > Pre-Initiation Complex (PIC) module > eIF3 mRNA-to-PIC binding complex

Genes assigned to this bin (2):
- Misin11G040900
- Misin12G049000
